XMP biosynthesis via salvage pathway in Modicisalibacter xianhensis

Class: Purine metabolism. Proteins placed by automatic annotation (unreviewed entries).

Sub-pathway: XMP from xanthine
Step 1 of 1: xanthine phosphoribosyltransferase (EC 2.4.2.22); hypoxanthine phosphoribosyltransferase (EC 2.4.2.8). Genes: gpt (SAMN04487959_104227, A0A1I3A9Z8)
  XMP + diphosphate = xanthine + 5-phospho-alpha-D-ribose 1-diphosphate [RHEA:10800]
  IMP + diphosphate = hypoxanthine + 5-phospho-alpha-D-ribose 1-diphosphate [RHEA:17973]
  GMP + diphosphate = guanine + 5-phospho-alpha-D-ribose 1-diphosphate [RHEA:25424]
